# RNA processing > organelle machinery > ribonuclease activities > polynucleotide phosphorylase (PNP)

Organism: Triticum aestivum
Source: MapMan bin assignment (PLAZA 5.0)

Genes assigned to this bin (6):
- LOC123044832 (probable polyribonucleotide nucleotidyltransferase 1, chloroplastic)
- LOC123052790 (probable polyribonucleotide nucleotidyltransferase 1, chloroplastic)
- LOC123127761 (polyribonucleotide nucleotidyltransferase 2, mitochondrial)
- LOC123137482 (polyribonucleotide nucleotidyltransferase 2, mitochondrial)
- LOC123144840 (polyribonucleotide nucleotidyltransferase 2, mitochondrial)
- LOC123188625 (probable polyribonucleotide nucleotidyltransferase 1, chloroplastic)

Identifier: 16.11.1.1
Parent bin: RNA processing > organelle machinery > ribonuclease activities
